L-arginine biosynthesis in Microvirga brassicacearum

Class: Amino-acid biosynthesis. Proteins placed by automatic annotation (unreviewed entries).

Sub-pathway: N(2)-acetyl-L-ornithine from L-glutamate
Step 1 of 4: amino-acid N-acetyltransferase (EC 2.3.1.1); glutamate N-acetyltransferase (EC 2.3.1.35). Genes: argJ (FEZ63_08170, A0A5N3PC16)
  L-glutamate + acetyl-CoA = N-acetyl-L-glutamate + CoA + H(+) [RHEA:24292]
  N(2)-acetyl-L-ornithine + L-glutamate = N-acetyl-L-glutamate + L-ornithine [RHEA:15349]
Step 2 of 4: acetylglutamate kinase (EC 2.7.2.8). Genes: argB (FEZ63_10015, A0A5N3PD25)
  N-acetyl-L-glutamate + ATP = N-acetyl-L-glutamyl 5-phosphate + ADP [RHEA:14629]
Step 3 of 4: N-acetyl-gamma-glutamyl-phosphate reductase (EC 1.2.1.38). Genes: argC (FEZ63_15175, A0A5N3P8P1)
  N-acetyl-L-glutamate 5-semialdehyde + phosphate + NADP(+) = N-acetyl-L-glutamyl 5-phosphate + NADPH + H(+) [RHEA:21588]
Step 4 of 4: acetylornithine transaminase (EC 2.6.1.11). Genes: argD (FEZ63_03115, A0A5N3PHC0)
  N(2)-acetyl-L-ornithine + 2-oxoglutarate = N-acetyl-L-glutamate 5-semialdehyde + L-glutamate [RHEA:18049]

Sub-pathway: carbamoyl phosphate from bicarbonate
Step 1 of 1: carbamoyl-phosphate synthase (glutamine-hydrolyzing) (EC 6.3.5.5). Genes: carA (FEZ63_11765, A0A5N3PBV4)
  hydrogencarbonate + L-glutamine + 2 ATP + H2O = carbamoyl phosphate + L-glutamate + 2 ADP + phosphate + 2 H(+) [RHEA:18633]
  L-glutamine + H2O = L-glutamate + NH4(+) [RHEA:15889]
Step 1 of 1: carbamoyl-phosphate synthase (glutamine-hydrolyzing) (EC 6.3.5.5); carbamoyl-phosphate synthase (ammonia) (EC 6.3.4.16). Genes: carB (FEZ63_11790, A0A5N3PBK1)
  hydrogencarbonate + L-glutamine + 2 ATP + H2O = carbamoyl phosphate + L-glutamate + 2 ADP + phosphate + 2 H(+) [RHEA:18633]
  hydrogencarbonate + NH4(+) + 2 ATP = carbamoyl phosphate + 2 ADP + phosphate + 2 H(+) [RHEA:18029]

Sub-pathway: L-arginine from L-ornithine and carbamoyl phosphate
Step 2 of 3: argininosuccinate synthase (EC 6.3.4.5). Genes: argG (FEZ63_05100, A0A5N3PFF5)
  L-citrulline + L-aspartate + ATP = 2-(N(omega)-L-arginino)succinate + AMP + diphosphate + H(+) [RHEA:10932]
Step 3 of 3: argininosuccinate lyase (EC 4.3.2.1). Genes: argH (FEZ63_24170, A0A5N3P346), argH (FEZ63_08795, A0A5N3PCC6), argH (FEZ63_09740, A0A5N3PDG8)
  2-(N(omega)-L-arginino)succinate = fumarate + L-arginine [RHEA:24020]
